Organism: Acer truncatum
Source: MapMan bin assignment (PLAZA 5.0)

Genes assigned to this bin (1):
- Atru.ctg97_1.50

MapMan bin: Vesicle trafficking > ER export trafficking > vesicle tethering > TRAPP-I tethering complex > component TRAPPC1/BET5
Identifier: 22.1.3.1.1
Parent bin: Vesicle trafficking > ER export trafficking > vesicle tethering > TRAPP-I tethering complex
